7,8-dihydroneopterin triphosphate biosynthesis in Flagellimonas eckloniae

Class: Cofactor biosynthesis. Proteins placed by automatic annotation (unreviewed entries).

Sub-pathway: 7,8-dihydroneopterin triphosphate from GTP
Step 1 of 1: GTP cyclohydrolase I (EC 3.5.4.16). Genes: folE (AAY42_16905, A0A0Q0X197), folE (AAY42_04290, A0A0Q0XDJ0)
  GTP + H2O = 7,8-dihydroneopterin 3'-triphosphate + formate + H(+) [RHEA:17473]
